Lipopolysaccharide biosynthesis in Yoonia maricola

Class: Bacterial outer membrane biogenesis. Proteins placed by automatic annotation (unreviewed entries).

Member: 3-deoxy-8-phosphooctulonate synthase (EC 2.5.1.55). Genes: kdsA (BC777_1765, A0A2M8WPQ0)
  D-arabinose 5-phosphate + phosphoenolpyruvate + H2O = 3-deoxy-alpha-D-manno-2-octulosonate-8-phosphate + phosphate [RHEA:14053]
